Pyridoxine 5'-phosphate biosynthesis in Actinobacillus lignieresii

Class: Cofactor biosynthesis. Proteins placed by automatic annotation (unreviewed entries).

Sub-pathway: pyridoxine 5'-phosphate from D-erythrose 4-phosphate
Step 3 of 5: phosphoserine transaminase (EC 2.6.1.52). Genes: serC (NCTC4191_00667, A0A380TVR2)
  O-phospho-L-serine + 2-oxoglutarate = 3-phosphooxypyruvate + L-glutamate [RHEA:14329]
  4-(phosphooxy)-L-threonine + 2-oxoglutarate = (R)-3-hydroxy-2-oxo-4-phosphooxybutanoate + L-glutamate [RHEA:16573]
